Organism: Galbibacter BG1, genome GCF_013391805.1 (Bacteroidota); 21 of 21 orthologous groups of one pathway present.

- RpsA, Ribosomal protein S1 (COG0539): HX109_RS15765 (WP_178953787.1, 607 aa)
- RpsB, Ribosomal protein S2 (COG0052): HX109_RS04530 (WP_178950017.1, 265 aa)
- RpsC, Ribosomal protein S3 (COG0092): HX109_RS02830 (WP_178949703.1, 239 aa)
- RpsD, Ribosomal protein S4 or related protein (COG0522): HX109_RS02735 (WP_178949686.1, 201 aa)
- RpsE, Ribosomal protein S5 (COG0098): HX109_RS02775 (WP_178949693.1, 174 aa)
- RpsF, Ribosomal protein S6 (COG0360): HX109_RS00300 (WP_178949232.1, 112 aa)
- RpsG, Ribosomal protein S7 (COG0049): HX109_RS02875 (WP_008613602.1, 158 aa)
- RpsH, Ribosomal protein S8 (COG0096): HX109_RS02790 (WP_178949696.1, 132 aa)
- RpsI, Ribosomal protein S9 (COG0103): HX109_RS04525 (WP_178950016.1, 128 aa)
- RpsJ, Ribosomal protein S10 (COG0051): HX109_RS02865 (WP_008613600.1, 101 aa)
- RpsK, Ribosomal protein S11 (COG0100): HX109_RS02740 (WP_178949687.1, 130 aa)
- RpsL, Ribosomal protein S12 (COG0048): HX109_RS02880 (WP_143954394.1, 124 aa)
- RpsM, Ribosomal protein S13 (COG0099): HX109_RS02745 (WP_178949688.1, 124 aa)
- RpsN, Ribosomal protein S14 (COG0199): HX109_RS02795 (WP_178949697.1, 89 aa)
- RpsO, Ribosomal protein S15P/S13E (COG0184): HX109_RS09900 (WP_178951544.1, 89 aa)
- RpsP, Ribosomal protein S16 (COG0228): HX109_RS05445 (WP_178950182.1, 186 aa)
- RpsQ, Ribosomal protein S17 (COG0186): HX109_RS02815 (WP_178949701.1, 85 aa)
- RpsR, Ribosomal protein S18 (COG0238): HX109_RS00295 (WP_178949231.1, 98 aa)
- RpsS, Ribosomal protein S19 (COG0185): HX109_RS02840 (WP_178949705.1, 92 aa)
- RpsT, Ribosomal protein S20 (COG0268): HX109_RS11190 (WP_178951990.1, 83 aa)
- RpsU, Ribosomal protein S21 (COG0828): HX109_RS03115 (WP_178949750.1, 64 aa), HX109_RS05340 (WP_178950164.1, 64 aa), HX109_RS08925 (WP_178954130.1, 64 aa)

Pathway or system: Ribosome 30S subunit.
